Organism: Homo sapiens
Evidence: text mining, prediction, high-throughput screens or automatic expansion of pathway diagrams; not curated as such by hand

Text-mined or predicted regulation:
- Transcription factors without a cited paper, each regulates transcription of [this gene product]: CEBPA [JASPAR, PAZAR, DoRothEA confidence C]; CTCF, E2F1, EGR1, ETS1, FOS, GATA2, GATA3, HNF4A, STAT1, TFAP2C [PAZAR, DoRothEA confidence D]; NR2C2 [JASPAR, ReMap, DoRothEA confidence C]; YY1 [ENCODE-proximal]

Target: FAM193B
Identifier: Q96PV7
Protein name: Protein FAM193B